Organism: Parvularcula bermudensis HTCC2503. Proteins placed by automatic annotation (unreviewed entries).

Sub-pathway: L-tryptophan from chorismate
Step 1 of 5: anthranilate synthase (EC 4.1.3.27). Genes: trpE (PB2503_13234, E0TGS5)
  chorismate + L-glutamine = anthranilate + pyruvate + L-glutamate + H(+) [RHEA:21732]
Step 2 of 5: anthranilate phosphoribosyltransferase (EC 2.4.2.18). Genes: trpD (PB2503_13269, E0TGT2)
  N-(5-phospho-beta-D-ribosyl)anthranilate + diphosphate = 5-phospho-alpha-D-ribose 1-diphosphate + anthranilate [RHEA:11768]
Step 3 of 5: phosphoribosylanthranilate isomerase (EC 5.3.1.24). Genes: trpF (PB2503_04602, E0TF77)
  N-(5-phospho-beta-D-ribosyl)anthranilate = 1-(2-carboxyphenylamino)-1-deoxy-D-ribulose 5-phosphate [RHEA:21540]
Step 4 of 5: indole-3-glycerol-phosphate synthase (EC 4.1.1.48). Genes: trpC (PB2503_13274, E0TGT3)
  1-(2-carboxyphenylamino)-1-deoxy-D-ribulose 5-phosphate + H(+) = (1S,2R)-1-C-(indol-3-yl)glycerol 3-phosphate + CO2 + H2O [RHEA:23476]
Step 5 of 5: tryptophan synthase (EC 4.2.1.20). Genes: trpA (PB2503_04587, E0TF74), trpB (PB2503_04597, E0TF76)
  (1S,2R)-1-C-(indol-3-yl)glycerol 3-phosphate + L-serine = D-glyceraldehyde 3-phosphate + L-tryptophan + H2O [RHEA:10532]

Pathway: L-tryptophan biosynthesis (amino-acid biosynthesis) in Parvularcula bermudensis HTCC2503.
